Isoprenoid biosynthesis in Candidatus Protochlamydia amoebophila UWE25

Genome GCF_000011565.2 (Chlamydiota); 8 of 18 orthologous groups present.

- GpsA, Glycerol-3-phosphate dehydrogenase (COG0240; EC 1.1.1.94): PC_RS00400 (WP_011174633.1, 333 aa)
  (1) sn-glycerol 3-phosphate + NAD(+) = dihydroxyacetone phosphate + NADH + H(+). (2) sn-glycerol 3-phosphate + NADP(+) = dihydroxyacetone phosphate + NADPH + H(+)
- Dxr, 1-deoxy-D-xylulose 5-phosphate reductoisomerase (COG0743; EC 1.1.1.267): PC_RS01265 (WP_011174810.1, 384 aa)
  2-C-methyl-D-erythritol 4-phosphate + NADP(+) = 1-deoxy-D-xylulose 5-phosphate + NADPH + H(+)
- IspA, Geranylgeranyl pyrophosphate synthase (COG0142; EC 2.5.1.10): PC_RS08120 (WP_011176241.1, 294 aa), PC_RS09575 (WP_044045290.1, 298 aa)
  isopentenyl diphosphate + (2E)-geranyl diphosphate = (2E,6E)-farnesyl diphosphate + diphosphate
- IspD, 2-C-methyl-D-erythritol 4-phosphate cytidylyltransferase (COG1211; EC 2.7.7.60): PC_RS01595 (WP_011174877.1, 230 aa)
  2-C-methyl-D-erythritol 4-phosphate + CTP + H(+) = 4-CDP-2-C-methyl-D-erythritol + diphosphate
- IspE, 4-diphosphocytidyl-2-C-methyl-D-erythritol 2-phosphate synthase (COG1947; EC 2.7.1.148): PC_RS07610 (WP_052278684.1, 277 aa)
  4-CDP-2-C-methyl-D-erythritol + ATP = 4-CDP-2-C-methyl-D-erythritol 2-phosphate + ADP + H(+)
- IspF, 2-C-methyl-D-erythritol 2,4-cyclodiphosphate synthase (COG0245; EC 4.6.1.12): PC_RS01100 (WP_011174777.1, 159 aa)
  4-CDP-2-C-methyl-D-erythritol 2-phosphate = 2-C-methyl-D-erythritol 2,4-cyclic diphosphate + CMP
- IspG, 4-hydroxy-3-methylbut-2-enyl diphosphate synthase IspG/GcpE (COG0821; EC 1.17.7.1;EC 1.17.7.3): PC_RS03560 (WP_011175290.1, 654 aa)
  (2E)-4-hydroxy-3-methylbut-2-enyl diphosphate + 2 oxidized [2Fe-2S]-[ferredoxin] + H2O = 2-C-methyl-D-erythritol 2,4-cyclic diphosphate + 2 reduced [2Fe-2S]-[ferredoxin] + H(+); (2E)-4-hydroxy-3-methylbut-2-enyl diphosphate + oxidized [flavodoxin] + H2O + 2 H(+) = 2-C-methyl-D-erythritol 2,4-cyclic diphosphate + reduced [flavodoxin]
- IspH, 4-Hydroxy-3-methylbut-2-enyl diphosphate reductase IspH (COG0761; EC 1.17.7.4): PC_RS05195 (WP_011175628.1, 313 aa)
  (1) isopentenyl diphosphate + 2 oxidized [2Fe-2S]-[ferredoxin] + H2O = (2E)-4-hydroxy-3-methylbut-2-enyl diphosphate + 2 reduced [2Fe-2S]-[ferredoxin] + 2 H(+). (2) dimethylallyl diphosphate + 2 oxidized [2Fe-2S]-[ferredoxin] + H2O = (2E)-4-hydroxy-3-methylbut-2-enyl diphosphate + 2 reduced [2Fe-2S]-[ferredoxin] + 2 H(+)
Not found in this genome: GlpA (COG0578), DAK1 (COG2376), GldA (COG0371), PksG (COG3425), HMG1 (COG1257), ERG12 (COG1577), ERG8 (COG3890), MVD1 (COG3407), Idi (COG1443), LldD (COG1304)
